One subsystem of AGORA2 Lachnospiraceae nov ERR1022389, a genome-scale metabolic model of Lachnospiraceae nov ERR1022389, version 2.01: 8 reactions and 6 genes.
Reactions are grouped by the subsystem they have in other AGORA2 strains.

1. acetyl-CoA C-acyltransferase (butanoyl-CoA) (r), EC 2.3.1.16
   Acetyl-CoA + Butanoyl-CoA <=> 3-Oxohexanoyl-CoA + CoA  (cytoplasm)
   Genes: ERR1022389.contigs.RAST.CDS.2355 or ERR1022389.contigs.RAST.CDS.2355

2. acetyl-CoA C-acyltransferase (hexanoyl-CoA) (r), EC 2.3.1.16
   Acetyl-CoA + Hexanoyl-CoA (n-C6:0CoA) <=> 3-Oxooctanoyl-CoA + CoA  (cytoplasm)
   Genes: ERR1022389.contigs.RAST.CDS.2355

3. acetyl-CoA C-acyltransferase (octanoyl-CoA) (r), EC 2.3.1.16
   Acetyl-CoA + Octanoyl-CoA (n-C8:0CoA) <=> 3-Oxodecanoyl-CoA + CoA  (cytoplasm)
   Genes: ERR1022389.contigs.RAST.CDS.2355

4. acetyl-CoA C-acyltransferase (decanoyl-CoA) (r), EC 2.3.1.16
   Acetyl-CoA + Decanoyl-CoA (n-C10:0CoA) <=> 3-Oxododecanoyl-CoA + CoA  (cytoplasm)
   Genes: ERR1022389.contigs.RAST.CDS.2355

5. acetyl-CoA C-acyltransferase (dodecanoyl-CoA) (r), EC 2.3.1.16
   Acetyl-CoA + Dodecanoyl-CoA (n-C12:0CoA) <=> 3-Oxotetradecanoyl-CoA + CoA  (cytoplasm)
   Genes: ERR1022389.contigs.RAST.CDS.2355

6. acetyl-CoA C-acyltransferase (tetradecanoyl-CoA) (r), EC 2.3.1.16
   Acetyl-CoA + Tetradecanoyl-CoA (n-C14:0CoA) <=> 3-oxopalmitoyl-CoA(4-) + CoA  (cytoplasm)
   Genes: ERR1022389.contigs.RAST.CDS.2355

7. Acetyl Coenzyme A Acp Transacylase, EC 2.3.1.38
   acyl carrier protein + Acetyl-CoA <=> Acetyl-ACP + CoA  (cytoplasm)
   Genes: ERR1022389.contigs.RAST.CDS.580 and (ERR1022389.contigs.RAST.CDS.584 or ERR1022389.contigs.RAST.CDS.1470)

8. Malonyl Coenzyme A-Acp Transacylase, EC 2.3.1.85
   acyl carrier protein + Malonyl-CoA <=> CoA + Malonyl-[acyl-carrier protein]  (cytoplasm)
   Genes: ERR1022389.contigs.RAST.CDS.1871 or ERR1022389.contigs.RAST.CDS.586

Genes: ERR1022389.contigs.RAST.CDS.2355, ERR1022389.contigs.RAST.CDS.580, ERR1022389.contigs.RAST.CDS.584, ERR1022389.contigs.RAST.CDS.1470, ERR1022389.contigs.RAST.CDS.1871, ERR1022389.contigs.RAST.CDS.586

Subsystem: Fatty acid oxidation